Organism: Chordicoccus furentiruminis MP1D12, genome GCF_019355395.1 (Clostridia); 4 of 12 orthologous groups of one pathway present.

- CpaA, Flp/Tad pilus assembly peptidase CpaA/TadV (COG4960): G4C92_RS09300 (WP_274939586.1, 167 aa)
- CpaF, Flp/Tad pilus assembly ATPase CpaF/TadA (COG4962): G4C92_RS09310 (WP_274939588.1, 399 aa)
- TadB, Flp/Tad pilus assembly platform protein TadB (COG4965): G4C92_RS09315 (WP_274939589.1, 252 aa)
- TadC, Flp/Tad pilus assembly platform protein TadC (COG2064): G4C92_RS09320 (WP_274939590.1, 475 aa)
Not found in this genome: CpaB (COG3745), CpaC (COG4964), CpaE (COG4963), Flp (COG3847), RcpB (COG6008), TadD (COG5010), TadE (COG4961), TadF (COG6007)

Pathway or system: Flp/Tad pili.
